A KEGG organism pathway
Organism: Basfia succiniciproducens (Prokaryotes > Bacteria > other Gammaproteobacteria > Basfia)
Projected from a reference pathway through KEGG orthologs, so not all of it need apply to this organism.

[Genes]
- A4G13_05270: protein-export membrane protein SecD [K03072]
- A4G13_05275: protein-export membrane protein SecF [K03074]
- A4G13_09515: preprotein translocase subunit SecE [K03073]
- A4G13_01470: preprotein translocase subunit SecG [K03075]
- A4G13_07285: preprotein translocase subunit SecY [K03076]
- A4G13_05265: preprotein translocase subunit YajC [K03210]
- A4G13_00280: membrane protein insertase YidC [K03217]
- A4G13_10060: preprotein translocase subunit SecA [K03070; EC 7.4.2.8]
- A4G13_09225: signal recognition particle-docking protein FtsY [K03110]
- A4G13_08060: protein-export chaperone SecB [K03071]
- A4G13_00475: signal recognition particle protein [K03106; EC 3.6.5.4]
- tatA (A4G13_00385): preprotein translocase subunit SecA [K03116]
- A4G13_00390: twin arginine-targeting protein translocase TatB [K03117]
- A4G13_00395: twin arginine-targeting protein translocase TatC [K03118]
- A4G13_02525: hypothetical protein [K11904]

This pathway is Bacterial secretion system - Basfia succiniciproducens.
KEGG pathway bsun03070
Class: Environmental Information Processing > Membrane transport
